EMBL GEMs Xanthomonas citri pv vignicola CFBP7111: Transport, Inner Membrane
Organism: Xanthomonas citri pv vignicola CFBP7111
147 reactions and 61 genes.
The model file names no subsystems; reactions are grouped by the subsystem or pathway that their identifiers have in BiGG, VMH, KEGG or MetaCyc, so a group may be only a fragment of its pathway.

1. 1,2 diacylglycerol transport via flipping (periplasm to cytoplasm, n-C16:1)
   1,2-Diacyl-sn-glycerol (dihexadec-9-enoyl, n-C16:1) [periplasm] => 1,2-Diacyl-sn-glycerol (dihexadec-9-enoyl, n-C16:1) [cytosol]

2. 1,2 diacylglycerol transport via flipping (periplasm to cytoplasm, n-C18:1)
   1,2-Diacyl-sn-glycerol (dioctadec-11-enoyl, n-C18:1) [periplasm] => 1,2-Diacyl-sn-glycerol (dioctadec-11-enoyl, n-C18:1) [cytosol]

3. 2-Acyl-sn-glycero-3-phosphoethanolamine (n-C12:0) transporter via facilitated diffusion (periplasm)
   2-Acyl-sn-glycero-3-phosphoethanolamine (n-C12:0) [periplasm] => 2-Acyl-sn-glycero-3-phosphoethanolamine (n-C12:0) [cytosol]

4. 2-Acyl-sn-glycero-3-phosphoethanolamine (n-C14:0) transporter via facilitated diffusion (periplasm)
   2-Acyl-sn-glycero-3-phosphoethanolamine (n-C14:0) [periplasm] => 2-Acyl-sn-glycero-3-phosphoethanolamine (n-C14:0) [cytosol]

5. 2-Acyl-sn-glycero-3-phosphoethanolamine (n-C14:1) transporter via facilitated diffusion (periplasm)
   2-Acyl-sn-glycero-3-phosphoethanolamine (n-C14:1) [periplasm] => 2-Acyl-sn-glycero-3-phosphoethanolamine (n-C14:1) [cytosol]

6. 2-Acyl-sn-glycero-3-phosphoethanolamine (n-C16:0) transporter via facilitated diffusion (periplasm)
   2-Acyl-sn-glycero-3-phosphoethanolamine (n-C16:0) [periplasm] => 2-Acyl-sn-glycero-3-phosphoethanolamine (n-C16:0) [cytosol]

7. 2-Acyl-sn-glycero-3-phosphoethanolamine (n-C16:1) transporter via facilitated diffusion (periplasm)
   2-Acyl-sn-glycero-3-phosphoethanolamine (n-C16:1) [periplasm] => 2-Acyl-sn-glycero-3-phosphoethanolamine (n-C16:1) [cytosol]

8. 2-Acyl-sn-glycero-3-phosphoethanolamine (n-C18:0) transporter via facilitated diffusion (periplasm)
   2-Acyl-sn-glycero-3-phosphoethanolamine (n-C18:0) [periplasm] => 2-Acyl-sn-glycero-3-phosphoethanolamine (n-C18:0) [cytosol]

9. 2-Acyl-sn-glycero-3-phosphoethanolamine (n-C18:1) transporter via facilitated diffusion (periplasm)
   2-Acyl-sn-glycero-3-phosphoethanolamine (n-C18:1) [periplasm] => 2-Acyl-sn-glycero-3-phosphoethanolamine (n-C18:1) [cytosol]

10. 2-Acyl-sn-glycero-3-phosphoglycerol (n-C12:0) transporter via facilitated diffusion (periplasm)
   2-Acyl-sn-glycero-3-phosphoglycerol (n-C12:0) [periplasm] => 2-Acyl-sn-glycero-3-phosphoglycerol (n-C12:0) [cytosol]

11. 2-Acyl-sn-glycero-3-phosphoglycerol (n-C14:0) transporter via facilitated diffusion (periplasm)
   2-Acyl-sn-glycero-3-phosphoglycerol (n-C14:0) [periplasm] => 2-Acyl-sn-glycero-3-phosphoglycerol (n-C14:0) [cytosol]

12. 2-Acyl-sn-glycero-3-phosphoglycerol (n-C14:1) transporter via facilitated diffusion (periplasm)
   2-Acyl-sn-glycero-3-phosphoglycerol (n-C14:1) [periplasm] => 2-Acyl-sn-glycero-3-phosphoglycerol (n-C14:1) [cytosol]

13. 2-Acyl-sn-glycero-3-phosphoglycerol (n-C16:0) transporter via facilitated diffusion (periplasm)
   2-Acyl-sn-glycero-3-phosphoglycerol (n-C16:0) [periplasm] => 2-Acyl-sn-glycero-3-phosphoglycerol (n-C16:0) [cytosol]

14. 2-Acyl-sn-glycero-3-phosphoglycerol (n-C16:1) transporter via facilitated diffusion (periplasm)
   2-Acyl-sn-glycero-3-phosphoglycerol (n-C16:1) [periplasm] => 2-Acyl-sn-glycero-3-phosphoglycerol (n-C16:1) [cytosol]

15. 2-Acyl-sn-glycero-3-phosphoglycerol (n-C18:0) transporter via facilitated diffusion (periplasm)
   2-Acyl-sn-glycero-3-phosphoglycerol (n-C18:0) [periplasm] => 2-Acyl-sn-glycero-3-phosphoglycerol (n-C18:0) [cytosol]

16. 2-Acyl-sn-glycero-3-phosphoglycerol (n-C18:1) transporter via facilitated diffusion (periplasm)
   2-Acyl-sn-glycero-3-phosphoglycerol (n-C18:1) [periplasm] => 2-Acyl-sn-glycero-3-phosphoglycerol (n-C18:1) [cytosol]

17. 2DHGLCNkt tpp
   H+ [periplasm] + 2-Dehydro-D-gluconate [periplasm] => H+ [cytosol] + 2-Dehydro-D-gluconate [cytosol]

18. 3,4DHBZ1t LPAREN pp RPAREN
   H+ [periplasm] + 3,4-Dihydroxybenzoate [periplasm] <=> H+ [cytosol] + 3,4-Dihydroxybenzoate [cytosol]
   Genes: WP_089112637.1

19. 3OXOADPt LPAREN pp RPAREN
   H+ [periplasm] + 3-Oxoadipate [periplasm] <=> H+ [cytosol] + 3-Oxoadipate [cytosol]
   Genes: WP_089111318.1

20. 4 hydroxyphenylacetate transport in via proton symport periplasm
   H+ [periplasm] + 4-Hydroxyphenylacetate [periplasm] => H+ [cytosol] + 4-Hydroxyphenylacetate [cytosol]
   Genes: WP_005925199.1 or WP_089113414.1

21. Cisaconitate transport periplasm
   Cis-Aconitate [periplasm] => Cis-Aconitate [cytosol]

22. Acetate reversible transport via proton symport (periplasm)
   Acetate [periplasm] + H+ [periplasm] <=> Acetate [cytosol] + H+ [cytosol]
   Genes: WP_007964504.1

23. Na+/Acetate symport (periplasm)
   Acetate [periplasm] + Sodium [periplasm] <=> Acetate [cytosol] + Sodium [cytosol]
   Genes: WP_007966464.1

24. Adenine transport via proton symport (reversible) (periplasm)
   Adenine [periplasm] + H+ [periplasm] <=> Adenine [cytosol] + H+ [cytosol]
   Genes: WP_089113642.1

25. 2-oxoglutarate reversible transport via symport (periplasm)
   2-Oxoglutarate [periplasm] + H+ [periplasm] <=> 2-Oxoglutarate [cytosol] + H+ [cytosol]
   Genes: WP_089111318.1

26. D-alanyl-D-alanine (DalaDala) transport via ABC system (periplasm)
   ATP [cytosol] + H2O [cytosol] + D-Alanyl-D-alanine [periplasm] => ADP [cytosol] + D-Alanyl-D-alanine [cytosol] + H+ [cytosol] + Phosphate [cytosol]

27. L-alanine transport in via proton symport (periplasm)
   L-Alanine [periplasm] + H+ [periplasm] => L-Alanine [cytosol] + H+ [cytosol]
   Genes: WP_089113620.1

28. L-arabinose transport via proton antiport (periplasm)
   L-Arabinose [cytosol] + H+ [periplasm] => H+ [cytosol] + L-Arabinose [periplasm]
   Genes: WP_007971594.1

29. Arsenite transporter via sodium antiport (periplasm)
   Arsenite [cytosol] + Sodium [periplasm] => Sodium [cytosol] + Arsenite [periplasm]

30. Arsenate reversible transport via symport (periplasm)
   H+ [periplasm] + Arsenate [periplasm] <=> Arsenate [cytosol] + H+ [cytosol]
   Genes: WP_007966804.1

31. Aspartate transport via proton symport (2 H) (periplasm)
   L-Aspartate [periplasm] + 2 H+ [periplasm] => L-Aspartate [cytosol] + 2 H+ [cytosol]
   Genes: WP_007964504.1

32. L-aspartate transport in via proton symport (periplasm)
   L-Aspartate [periplasm] + H+ [periplasm] => L-Aspartate [cytosol] + H+ [cytosol]
   Genes: WP_087945304.1

33. Beta-alanine transport in via proton symport (periplasm)
   Beta-Alanine [periplasm] + H+ [periplasm] => Beta-Alanine [cytosol] + H+ [cytosol]
   Genes: WP_089113620.1

34. Butanesulfonate transport via ABC system (periplasm)
   ATP [cytosol] + H2O [cytosol] + Butanesulfonate [periplasm] => ADP [cytosol] + Butanesulfonate [cytosol] + H+ [cytosol] + Phosphate [cytosol]
   Genes: WP_007963703.1 and WP_042806004.1 and WP_089111894.1

35. Butyrate transport via proton symport, reversible (periplasm)
   Butyrate (n-C4:0) [periplasm] + H+ [periplasm] <=> Butyrate (n-C4:0) [cytosol] + H+ [cytosol]

36. Benzaldehyde transport in via proton symport (periplasm)
   H+ [periplasm] + Benzaldehyde [periplasm] => H+ [cytosol] + Benzaldehyde [cytosol]

37. Benzoate transport in via proton symport (periplasm)
   H+ [periplasm] + Benzoate [periplasm] => H+ [cytosol] + Benzoate [cytosol]
   Genes: WP_007964504.1

38. Choline transport via proton symport (periplasm)
   Choline [periplasm] + H+ [periplasm] => Choline [cytosol] + H+ [cytosol]
   Genes: WP_089113089.1

39. CITt kt
   Citrate [periplasm] + H+ [periplasm] => Citrate [cytosol] + H+ [cytosol]
   Genes: WP_089111775.1 or WP_089111783.1

40. CO2 transporter via diffusion (periplasm)
   CO2 [periplasm] <=> CO2 [cytosol]
   Genes: none (spontaneous)

41. Conyferyl alcohol transport via diffusion   periplasm
   Coniferol [periplasm] <=> Coniferol [cytosol]

42. L-carnitine outward transport (H+ antiport)
   L-Carnitine [periplasm] + H+ [periplasm] <=> L-Carnitine [cytosol] + H+ [cytosol]
   Genes: WP_007962295.1 or WP_007965747.1

43. Chromate transport via ABC system (periplasm)
   ATP [cytosol] + H2O [cytosol] + Chromate [periplasm] => ADP [cytosol] + H+ [cytosol] + Phosphate [cytosol] + Chromate [cytosol]
   Genes: WP_007968916.1 and WP_089112976.1 and WP_089112977.1 and WP_089113601.1

44. Crotonobetaine transport via ABC system (periplasm)
   ATP [cytosol] + H2O [cytosol] + Crotonobetaine [periplasm] => ADP [cytosol] + Crotonobetaine [cytosol] + H+ [cytosol] + Phosphate [cytosol]

45. Cronobetaine outward transport (H+ antiport)
   Crotonobetaine [periplasm] + H+ [periplasm] <=> Crotonobetaine [cytosol] + H+ [cytosol]
   Genes: WP_007962295.1 or WP_007965747.1

46. L-cysteine export via ABC system (cytoplasm to periplasm), EC 3.6.3.21
   ATP [cytosol] + L-Cysteine [cytosol] + H2O [cytosol] => ADP [cytosol] + H+ [cytosol] + Phosphate [cytosol] + L-Cysteine [periplasm]
   Genes: WP_089112317.1 and WP_089112318.1

47. D-alanine transport in via proton symport (periplasm)
   D-Alanine [periplasm] + H+ [periplasm] => D-Alanine [cytosol] + H+ [cytosol]
   Genes: WP_089113620.1

48. 2-dehydro-3-deoxy-D-gluconate transport via proton symport, reversible (periplasm)
   2-Dehydro-3-deoxy-D-gluconate [periplasm] + H+ [periplasm] <=> 2-Dehydro-3-deoxy-D-gluconate [cytosol] + H+ [cytosol]
   Genes: WP_088412073.1

49. D-serine transport in via proton symport (periplasm)
   H+ [periplasm] + D-Serine [periplasm] => H+ [cytosol] + D-Serine [cytosol]
   Genes: WP_089113620.1

50. Ethanesulfonate transport via ABC system (periplasm)
   ATP [cytosol] + H2O [cytosol] + Ethanesulfonate [periplasm] => ADP [cytosol] + Ethanesulfonate [cytosol] + H+ [cytosol] + Phosphate [cytosol]
   Genes: (WP_007963703.1 and WP_042806004.1 and WP_089111894.1) or (WP_007963703.1 and WP_089111894.1 and WP_089113028.1)

51. Fatty-acid--CoA ligase (isobutanoate transport via vectoral Co-A coupling)
   ATP [cytosol] + CoA [cytosol] + H+ [periplasm] + Isobutyrate [periplasm] => AMP [cytosol] + H+ [cytosol] + Diphosphate [cytosol] + Isobutyryl-CoA [cytosol]
   Genes: WP_089113647.1

52. Fatty-acid--CoA ligase (butanoate transport via vectoral Co-A coupling)
   ATP [cytosol] + CoA [cytosol] + Butyrate (n-C4:0) [periplasm] + H+ [periplasm] => AMP [cytosol] + Butanoyl-CoA [cytosol] + H+ [cytosol] + Diphosphate [cytosol]
   Genes: WP_089113647.1

53. Iron (II) transport via ABC system (GTP) (periplasm)
   GTP [cytosol] + H2O [cytosol] + Fe2+ [periplasm] => Fe2+ [cytosol] + GDP [cytosol] + H+ [cytosol] + Phosphate [cytosol]
   Genes: WP_089112630.1

54. Iron (III) transport via ABC system (GTP) (periplasm)
   GTP [cytosol] + H2O [cytosol] + Fe3+ [periplasm] => Fe3+ [cytosol] + GDP [cytosol] + H+ [cytosol] + Phosphate [cytosol]
   Genes: WP_089112630.1

55. Enterochelin transport (secretion)
   Enterochelin [cytosol] + H+ [periplasm] => H+ [cytosol] + Enterochelin [periplasm]
   Genes: WP_003486939.1

56. L-fucose transport via proton symport (periplasm)
   L-Fucose [periplasm] + H+ [periplasm] <=> L-Fucose [cytosol] + H+ [cytosol]
   Genes: WP_089111367.1

57. Fumarate transport via proton symport (2 H) (periplasm)
   Fumarate [periplasm] + 2 H+ [periplasm] => Fumarate [cytosol] + 2 H+ [cytosol]
   Genes: WP_007964504.1

58. Sn-glycerol-3-phosphoethanolamine transport via ABC system (periplasm)
   ATP [cytosol] + H2O [cytosol] + Sn-Glycero-3-phosphoethanolamine [periplasm] => ADP [cytosol] + Sn-Glycero-3-phosphoethanolamine [cytosol] + H+ [cytosol] + Phosphate [cytosol]

59. Sn-glycerol-3-phosphoglycerol transport via ABC system (periplasm)
   ATP [cytosol] + H2O [cytosol] + Glycerophosphoglycerol [periplasm] => ADP [cytosol] + Glycerophosphoglycerol [cytosol] + H+ [cytosol] + Phosphate [cytosol]

60. D-galactarte transport via proton symport, reversible (periplasm)
   D-Galactarate [periplasm] + H+ [periplasm] <=> D-Galactarate [cytosol] + H+ [cytosol]
   Genes: WP_089111815.1

61. D-galacturonate transport via proton symport, reversible (periplasm)
   D-Galacturonate [periplasm] + H+ [periplasm] <=> D-Galacturonate [cytosol] + H+ [cytosol]
   Genes: WP_089111337.1

62. D-glucarate transport via proton symport, reversible (periplasm)
   D-Glucarate [periplasm] + H+ [periplasm] <=> D-Glucarate [cytosol] + H+ [cytosol]
   Genes: WP_089111815.1

63. D-glucose transport in via proton symport (periplasm)
   D-Glucose [periplasm] + H+ [periplasm] => D-Glucose [cytosol] + H+ [cytosol]
   Genes: WP_022559518.1

64. D-glucuronate transport via proton symport, reversible (periplasm)
   D-Glucuronate [periplasm] + H+ [periplasm] <=> D-Glucuronate [cytosol] + H+ [cytosol]
   Genes: WP_088412073.1 or WP_089111337.1

65. L-glutamate transport via proton symport, reversible (periplasm)
   L-Glutamate [periplasm] + H+ [periplasm] <=> L-Glutamate [cytosol] + H+ [cytosol]
   Genes: WP_087945304.1

66. 4-aminobutyrate/glutamate antiport (periplasm)
   4-Aminobutanoate [cytosol] + L-Glutamate [periplasm] <=> L-Glutamate [cytosol] + 4-Aminobutanoate [periplasm]

67. 4-aminobutyrate transport in via proton symport (periplasm)
   4-Aminobutanoate [periplasm] + H+ [periplasm] => 4-Aminobutanoate [cytosol] + H+ [cytosol]
   Genes: WP_089111991.1

68. Glycine betaine transport via proton symport (periplasm)
   Glycine betaine [periplasm] + H+ [periplasm] => Glycine betaine [cytosol] + H+ [cytosol]
   Genes: WP_007962295.1

69. Glycerol-3-phosphate : phosphate antiporter (periplasm)
   Phosphate [cytosol] + Glycerol 3-phosphate [periplasm] => Glycerol 3-phosphate [cytosol] + Phosphate [periplasm]

70. D-glycerate transport via proton symport, reversible (periplasm)
   (R)-Glycerate [periplasm] + H+ [periplasm] <=> (R)-Glycerate [cytosol] + H+ [cytosol]
   Genes: WP_089111815.1

71. Glycolate transport via sodium symport (periplasm)
   Glycolate [periplasm] + Sodium [periplasm] => Glycolate [cytosol] + Sodium [cytosol]
   Genes: WP_007966464.1

72. Glycerol transport via channel (periplasm)
   Glycerol [cytosol] <=> Glycerol [periplasm]
   Genes: none (spontaneous)

73. Glycine transport in via proton symport (periplasm)
   Glycine [periplasm] + H+ [periplasm] => Glycine [cytosol] + H+ [cytosol]
   Genes: WP_089113620.1

74. H2O transport via diffusion (periplasm)
   H2O [periplasm] <=> H2O [cytosol]
   Genes: none (spontaneous)

75. Hydrogen transport diffusion (periplasm)
   H2 [periplasm] <=> H2 [cytosol]
   Genes: none (spontaneous)

76. Hexanoate transport via proton symport, reversible (periplasm)
   H+ [periplasm] + Hexanoate (n-C6:0) [periplasm] <=> H+ [cytosol] + Hexanoate (n-C6:0) [cytosol]

77. ICITt kt
   H+ [periplasm] + Isocitrate [periplasm] <=> H+ [cytosol] + Isocitrate [cytosol]
   Genes: WP_089111775.1 or WP_089111783.1

78. Na+/myo-inositol symporter (periplasm)
   Myo-Inositol [periplasm] + Sodium [periplasm] => Myo-Inositol [cytosol] + Sodium [cytosol]
   Genes: WP_005923413.1

79. Isethionate transport via ABC system (periplasm)
   ATP [cytosol] + H2O [cytosol] + Isethionic acid [periplasm] => ADP [cytosol] + H+ [cytosol] + Isethionic acid [cytosol] + Phosphate [cytosol]
   Genes: (WP_007963703.1 and WP_042806004.1 and WP_089111894.1) or (WP_007963703.1 and WP_089111894.1 and WP_089113028.1)

80. KDO(2)-lipid IV A transport via ABC system (periplasm)
   ATP [cytosol] + H2O [cytosol] + KDO(2)-lipid IV(A) [cytosol] => ADP [cytosol] + H+ [cytosol] + Phosphate [cytosol] + KDO(2)-lipid IV(A) [periplasm]
   Genes: WP_088370801.1 or WP_089112727.1

81. Lactose transport via proton aniport (periplasm)
   Lactose [cytosol] + H+ [periplasm] => H+ [cytosol] + Lactose [periplasm]
   Genes: WP_007971594.1

82. L-lysine transport out via proton antiport (cytoplasm to periplasm)
   L-Lysine [cytosol] + H+ [periplasm] => H+ [cytosol] + L-Lysine [periplasm]
   Genes: WP_007967189.1

83. Malate transport via proton symport (2 H) (periplasm)
   2 H+ [periplasm] + L-Malate [periplasm] => 2 H+ [cytosol] + L-Malate [cytosol]
   Genes: WP_007964504.1

84. Methanol reversible transport via diffusion (periplasm)
   Methanol [periplasm] <=> Methanol [cytosol]
   Genes: none (spontaneous)

85. S-methylmethionine permease (periplasm)
   H+ [periplasm] + S-Methyl-L-methionine [periplasm] => H+ [cytosol] + S-Methyl-L-methionine [cytosol]
   Genes: WP_089112768.1

86. Methanesulfonate transport via ABC system (periplasm)
   ATP [cytosol] + H2O [cytosol] + Methanesulfonate [periplasm] => ADP [cytosol] + H+ [cytosol] + Methanesulfonate [cytosol] + Phosphate [cytosol]
   Genes: (WP_007963703.1 and WP_042806004.1 and WP_089111894.1) or (WP_007963703.1 and WP_089111894.1 and WP_089113028.1)

87. Oxaloacetate transport via proton symport 2 H  periplasm
   2 H+ [periplasm] + Oxaloacetate [periplasm] => 2 H+ [cytosol] + Oxaloacetate [cytosol]
   Genes: WP_007964504.1

88. Orotate transport via proton symport (2 H) (periplasm)
   2 H+ [periplasm] + Orotate [periplasm] => 2 H+ [cytosol] + Orotate [cytosol]
   Genes: WP_007964504.1

89. Oxalate:Formate antiporter (periplasm)
   Formate [cytosol] + Oxalate [periplasm] <=> Oxalate [cytosol] + Formate [periplasm]

90. Phosphatidate transport via ABC system (n-C12:0, periplasm)
   ATP [cytosol] + H2O [cytosol] + 1,2-didodecanoyl-sn-glycerol 3-phosphate [cytosol] => ADP [cytosol] + H+ [cytosol] + Phosphate [cytosol] + 1,2-didodecanoyl-sn-glycerol 3-phosphate [periplasm]
   Genes: WP_088370801.1 or WP_089112727.1

91. Phosphatidate transport via ABC system (n-C14:0, periplasm)
   ATP [cytosol] + H2O [cytosol] + 1,2-ditetradecanoyl-sn-glycerol 3-phosphate [cytosol] => ADP [cytosol] + H+ [cytosol] + Phosphate [cytosol] + 1,2-ditetradecanoyl-sn-glycerol 3-phosphate [periplasm]
   Genes: WP_088370801.1 or WP_089112727.1

92. Phosphatidate transport via ABC system (n-C14:1, periplasm)
   ATP [cytosol] + H2O [cytosol] + 1,2-ditetradec-7-enoyl-sn-glycerol 3-phosphate [cytosol] => ADP [cytosol] + H+ [cytosol] + Phosphate [cytosol] + 1,2-ditetradec-7-enoyl-sn-glycerol 3-phosphate [periplasm]
   Genes: WP_088370801.1 or WP_089112727.1

93. Phosphatidate transport via ABC system (n-C16:0, periplasm)
   ATP [cytosol] + H2O [cytosol] + 1,2-dihexadecanoyl-sn-glycerol 3-phosphate [cytosol] => ADP [cytosol] + H+ [cytosol] + Phosphate [cytosol] + 1,2-dihexadecanoyl-sn-glycerol 3-phosphate [periplasm]
   Genes: WP_088370801.1 or WP_089112727.1

94. Phosphatidate transport via ABC system (n-C16:1, periplasm)
   ATP [cytosol] + H2O [cytosol] + 1,2-dihexadec-9-enoyl-sn-glycerol 3-phosphate [cytosol] => ADP [cytosol] + H+ [cytosol] + Phosphate [cytosol] + 1,2-dihexadec-9-enoyl-sn-glycerol 3-phosphate [periplasm]
   Genes: WP_088370801.1 or WP_089112727.1

95. Phosphatidate transport via ABC system (n-C18:0, periplasm)
   ATP [cytosol] + H2O [cytosol] + 1,2-dioctadecanoyl-sn-glycerol 3-phosphate [cytosol] => ADP [cytosol] + H+ [cytosol] + Phosphate [cytosol] + 1,2-dioctadecanoyl-sn-glycerol 3-phosphate [periplasm]
   Genes: WP_088370801.1 or WP_089112727.1

96. Phosphatidate transport via ABC system (n-C18:1, periplasm)
   ATP [cytosol] + H2O [cytosol] + 1,2-dioctadec-11-enoyl-sn-glycerol 3-phosphate [cytosol] => ADP [cytosol] + H+ [cytosol] + Phosphate [cytosol] + 1,2-dioctadec-11-enoyl-sn-glycerol 3-phosphate [periplasm]
   Genes: WP_088370801.1 or WP_089112727.1

97. Phenylacetic acid transport via sodium symport MSF
   Sodium [periplasm] + Phenylacetic acid [periplasm] <=> Sodium [cytosol] + Phenylacetic acid [cytosol]
   Genes: WP_007966464.1

98. Phosphatidylethanolamine transport via ABC system (n-C12:0, periplasm)
   ATP [cytosol] + H2O [cytosol] + Phosphatidylethanolamine (didodecanoyl, n-C12:0) [cytosol] => ADP [cytosol] + H+ [cytosol] + Phosphate [cytosol] + Phosphatidylethanolamine (didodecanoyl, n-C12:0) [periplasm]
   Genes: WP_088370801.1 or WP_089111712.1 or WP_089112727.1

99. Phosphatidylethanolamine transport via ABC system (n-C14:0, periplasm)
   ATP [cytosol] + H2O [cytosol] + Phosphatidylethanolamine (ditetradecanoyl, n-C14:0) [cytosol] => ADP [cytosol] + H+ [cytosol] + Phosphate [cytosol] + Phosphatidylethanolamine (ditetradecanoyl, n-C14:0) [periplasm]
   Genes: WP_088370801.1 or WP_089112727.1

100. Phosphatidylethanolamine transport via ABC system (n-C14:1, periplasm)
   ATP [cytosol] + H2O [cytosol] + Phosphatidylethanolamine (ditetradec-7-enoyl, n-C14:1) [cytosol] => ADP [cytosol] + H+ [cytosol] + Phosphate [cytosol] + Phosphatidylethanolamine (ditetradec-7-enoyl, n-C14:1) [periplasm]
   Genes: WP_088370801.1 or WP_089112727.1

101. Phosphatidylethanolamine transport via ABC system (n-C16:0, periplasm)
   ATP [cytosol] + H2O [cytosol] + Phosphatidylethanolamine (dihexadecanoyl, n-C16:0) [cytosol] => ADP [cytosol] + H+ [cytosol] + Phosphate [cytosol] + Phosphatidylethanolamine (dihexadecanoyl, n-C16:0) [periplasm]
   Genes: WP_088370801.1 or WP_089111712.1 or WP_089112727.1

102. Phosphatidylethanolamine transport via ABC system (n-C16:1, periplasm)
   ATP [cytosol] + H2O [cytosol] + Phosphatidylethanolamine (dihexadec-9enoyl, n-C16:1) [cytosol] => ADP [cytosol] + H+ [cytosol] + Phosphate [cytosol] + Phosphatidylethanolamine (dihexadec-9enoyl, n-C16:1) [periplasm]
   Genes: WP_088370801.1 or WP_089111712.1 or WP_089112727.1

103. Phosphatidylethanolamine transport via ABC system (n-C18:0, periplasm)
   ATP [cytosol] + H2O [cytosol] + Phosphatidylethanolamine (dioctadecanoyl, n-C18:0) [cytosol] => ADP [cytosol] + H+ [cytosol] + Phosphate [cytosol] + Phosphatidylethanolamine (dioctadecanoyl, n-C18:0) [periplasm]
   Genes: WP_088370801.1 or WP_089111712.1 or WP_089112727.1

104. Phosphatidylethanolamine transport via ABC system (n-C18:1, periplasm)
   ATP [cytosol] + H2O [cytosol] + Phosphatidylethanolamine (dioctadec-11-enoyl, n-C18:1) [cytosol] => ADP [cytosol] + H+ [cytosol] + Phosphate [cytosol] + Phosphatidylethanolamine (dioctadec-11-enoyl, n-C18:1) [periplasm]
   Genes: WP_088370801.1 or WP_089111712.1 or WP_089112727.1

105. Phosphatidylglycerol transport via ABC system (n-C12:0, periplasm)
   ATP [cytosol] + H2O [cytosol] + Phosphatidylglycerol (didodecanoyl, n-C12:0) [cytosol] => ADP [cytosol] + H+ [cytosol] + Phosphate [cytosol] + Phosphatidylglycerol (didodecanoyl, n-C12:0) [periplasm]
   Genes: WP_088370801.1 or WP_089112727.1

106. Phosphatidylglycerol transport via ABC system (n-C14:0, periplasm)
   ATP [cytosol] + H2O [cytosol] + Phosphatidylglycerol (ditetradecanoyl, n-C14:0) [cytosol] => ADP [cytosol] + H+ [cytosol] + Phosphate [cytosol] + Phosphatidylglycerol (ditetradecanoyl, n-C14:0) [periplasm]
   Genes: WP_088370801.1 or WP_089112727.1

107. Phosphatidylglycerol transport via ABC system (n-C14:1, periplasm)
   ATP [cytosol] + H2O [cytosol] + Phosphatidylglycerol (ditetradec-7-enoyl, n-C14:1) [cytosol] => ADP [cytosol] + H+ [cytosol] + Phosphate [cytosol] + Phosphatidylglycerol (ditetradec-7-enoyl, n-C14:1) [periplasm]
   Genes: WP_088370801.1 or WP_089112727.1

108. Phosphatidylglycerol transport via ABC system (n-C16:0, periplasm)
   ATP [cytosol] + H2O [cytosol] + Phosphatidylglycerol (dihexadecanoyl, n-C16:0) [cytosol] => ADP [cytosol] + H+ [cytosol] + Phosphate [cytosol] + Phosphatidylglycerol (dihexadecanoyl, n-C16:0) [periplasm]
   Genes: WP_088370801.1 or WP_089112727.1

109. Phosphatidylglycerol transport via ABC system (n-C16:1, periplasm)
   ATP [cytosol] + H2O [cytosol] + Phosphatidylglycerol (dihexadec-9-enoyl, n-C16:1) [cytosol] => ADP [cytosol] + H+ [cytosol] + Phosphate [cytosol] + Phosphatidylglycerol (dihexadec-9-enoyl, n-C16:1) [periplasm]
   Genes: WP_088370801.1 or WP_089112727.1

110. Phosphatidylglycerol transport via ABC system (n-C18:0, periplasm)
   ATP [cytosol] + H2O [cytosol] + Phosphatidylglycerol (dioctadecanoyl, n-C18:0) [cytosol] => ADP [cytosol] + H+ [cytosol] + Phosphate [cytosol] + Phosphatidylglycerol (dioctadecanoyl, n-C18:0) [periplasm]
   Genes: WP_088370801.1 or WP_089112727.1

111. Phosphatidylglycerol transport via ABC system (n-C18:1, periplasm)
   ATP [cytosol] + H2O [cytosol] + Phosphatidylglycerol (dioctadec-11-enoyl, n-C18:1) [cytosol] => ADP [cytosol] + H+ [cytosol] + Phosphate [cytosol] + Phosphatidylglycerol (dioctadec-11-enoyl, n-C18:1) [periplasm]
   Genes: WP_088370801.1 or WP_089112727.1

112. Phosphatidylglycerophosphate transport via ABC system (n-C12:0, periplasm)
   ATP [cytosol] + H2O [cytosol] + Phosphatidylglycerophosphate (didodecanoyl, n-C12:0) [cytosol] => ADP [cytosol] + H+ [cytosol] + Phosphate [cytosol] + Phosphatidylglycerophosphate (didodecanoyl, n-C12:0) [periplasm]
   Genes: WP_088370801.1 or WP_089111712.1 or WP_089112727.1

113. Phosphatidylglycerophosphate transport via ABC system (n-C14:0, periplasm)
   ATP [cytosol] + H2O [cytosol] + Phosphatidylglycerophosphate (ditetradecanoyl, n-C14:0) [cytosol] => ADP [cytosol] + H+ [cytosol] + Phosphate [cytosol] + Phosphatidylglycerophosphate (ditetradecanoyl, n-C14:0) [periplasm]
   Genes: WP_088370801.1 or WP_089112727.1

114. Phosphatidylglycerophosphate transport via ABC system (n-C14:1, periplasm)
   ATP [cytosol] + H2O [cytosol] + Phosphatidylglycerophosphate (ditetradec-7-enoyl, n-C14:1) [cytosol] => ADP [cytosol] + H+ [cytosol] + Phosphate [cytosol] + Phosphatidylglycerophosphate (ditetradec-7-enoyl, n-C14:1) [periplasm]
   Genes: WP_088370801.1 or WP_089112727.1

115. Phosphatidylglycerophosphate transport via ABC system (n-C16:0, periplasm)
   ATP [cytosol] + H2O [cytosol] + Phosphatidylglycerophosphate (dihexadecanoyl, n-C16:0) [cytosol] => ADP [cytosol] + H+ [cytosol] + Phosphate [cytosol] + Phosphatidylglycerophosphate (dihexadecanoyl, n-C16:0) [periplasm]
   Genes: WP_088370801.1 or WP_089111712.1 or WP_089112727.1

116. Phosphatidylglycerophosphate transport via ABC system (n-C16:1, periplasm)
   ATP [cytosol] + H2O [cytosol] + Phosphatidylglycerophosphate (dihexadec-9-enoyl, n-C16:1) [cytosol] => ADP [cytosol] + H+ [cytosol] + Phosphate [cytosol] + Phosphatidylglycerophosphate (dihexadec-9-enoyl, n-C16:1) [periplasm]
   Genes: WP_088370801.1 or WP_089111712.1 or WP_089112727.1

117. Phosphatidylglycerophosphate transport via ABC system (n-C18:0, periplasm)
   ATP [cytosol] + H2O [cytosol] + Phosphatidylglycerophosphate (dioctadecanoyl, n-C18:0) [cytosol] => ADP [cytosol] + H+ [cytosol] + Phosphate [cytosol] + Phosphatidylglycerophosphate (dioctadecanoyl, n-C18:0) [periplasm]
   Genes: WP_088370801.1 or WP_089111712.1 or WP_089112727.1

118. Phosphatidylglycerophosphate transport via ABC system (n-C18:1, periplasm)
   ATP [cytosol] + H2O [cytosol] + Phosphatidylglycerophosphate (dioctadec-11-enoyl, n-C18:1) [cytosol] => ADP [cytosol] + H+ [cytosol] + Phosphate [cytosol] + Phosphatidylglycerophosphate (dioctadec-11-enoyl, n-C18:1) [periplasm]
   Genes: WP_088370801.1 or WP_089111712.1 or WP_089112727.1

119. Inorganic diphosphatase (one proton translocation) (periplasm), EC 3.6.1.1
   H2O [cytosol] + Diphosphate [cytosol] => 2 Phosphate [cytosol] + H+ [periplasm]
   Genes: WP_089111795.1

120. H+/Propionate symporter (periplasm)
   H+ [periplasm] + Propionate (n-C3:0) [periplasm] => H+ [cytosol] + Propionate (n-C3:0) [cytosol]

121. L-proline reversible transport via proton symport (periplasm)
   H+ [periplasm] + L-Proline [periplasm] <=> H+ [cytosol] + L-Proline [cytosol]
   Genes: WP_007962295.1 or WP_007965747.1

122. Putrescine transport via ABC system (periplasm), EC 3.6.3.31
   ATP [cytosol] + H2O [cytosol] + Putrescine [periplasm] => ADP [cytosol] + H+ [cytosol] + Phosphate [cytosol] + Putrescine [cytosol]
   Genes: (WP_089111429.1 and WP_089112265.1 and WP_089112269.1 and WP_089112270.1) or (WP_089111610.1 and WP_089112265.1 and WP_089112269.1 and WP_089112270.1) or (WP_089112264.1 and WP_089112268.1 and WP_089112269.1 and WP_089112270.1) or (WP_089112265.1 and WP_089112268.1 and WP_089112269.1 and WP_089112270.1)

123. Putrescine transport in via proton symport
   H+ [periplasm] + Putrescine [periplasm] => H+ [cytosol] + Putrescine [cytosol]
   Genes: WP_089111986.1

124. Salmochelin S4 transport via ABC system periplasm
   ATP [cytosol] + H2O [cytosol] + Salmochelin-S4 [cytosol] => ADP [cytosol] + H+ [cytosol] + Phosphate [cytosol] + Salmochelin-S4 [periplasm]

125. Salicin transport via PEPPyr  periplasm
   Phosphoenolpyruvate [cytosol] + Salicin [periplasm] => Pyruvate [cytosol] + Salicin 6-phosphate [cytosol]

126. Sulfite transport via ABC system (periplasm)
   ATP [cytosol] + H2O [cytosol] + Sulfite [periplasm] => ADP [cytosol] + H+ [cytosol] + Phosphate [cytosol] + Sulfite [cytosol]
   Genes: WP_007968916.1 and WP_089112976.1 and WP_089112977.1 and WP_089113601.1

127. Sulfoacetate transport via ABC system (periplasm)
   ATP [cytosol] + H2O [cytosol] + Sulfoacetate [periplasm] => ADP [cytosol] + H+ [cytosol] + Phosphate [cytosol] + Sulfoacetate [cytosol]
   Genes: WP_007963703.1 and WP_042806004.1 and WP_089111894.1

128. D Tartrate facilitated transport periplasm
   D-tartrate [periplasm] <=> D-tartrate [cytosol]

129. Taurine transport via ABC system (periplasm), EC 3.6.3.36
   ATP [cytosol] + H2O [cytosol] + Taurine [periplasm] => ADP [cytosol] + H+ [cytosol] + Phosphate [cytosol] + Taurine [cytosol]
   Genes: WP_007963703.1 and WP_089111894.1 and WP_089113028.1

130. UHBZ1t LPAREN pp RPAREN
   H+ [periplasm] + 4-Hydroxybenzoate [periplasm] <=> 4-Hydroxybenzoate [cytosol] + H+ [cytosol]
   Genes: WP_089112637.1

131. L-valine reversible transport via proton symport (periplasm)
   H+ [periplasm] + L-Valine [periplasm] <=> H+ [cytosol] + L-Valine [cytosol]

132. Vanillateproton symport transport
   H+ [periplasm] + Vanillate [periplasm] <=> H+ [cytosol] + Vanillate [cytosol]
   Genes: WP_089113304.1

133. Vanillinproton symport transport
   H+ [periplasm] + Vanillin [periplasm] <=> H+ [cytosol] + Vanillin [cytosol]
   Genes: WP_089113304.1

134. Arginine/agmatine antiport (periplasm)
   Agmatine [cytosol] + L-Arginine [periplasm] <=> L-Arginine [cytosol] + Agmatine [periplasm]
   Genes: WP_007966561.1

135. L-arginine transport out via proton antiport (cytoplasm to periplasm)
   L-Arginine [cytosol] + H+ [periplasm] => H+ [cytosol] + L-Arginine [periplasm]
   Genes: WP_007967189.1

136. Citrate transport via succinate antiport (periplasm)
   Succinate [cytosol] + Citrate [periplasm] => Citrate [cytosol] + Succinate [periplasm]

137. Succinate transport via proton symport (2 H) (periplasm)
   2 H+ [periplasm] + Succinate [periplasm] => 2 H+ [cytosol] + Succinate [cytosol]
   Genes: WP_007964504.1

138. D-carnitine outward transport (H+ antiport)
   D-Carnitine [periplasm] + H+ [periplasm] <=> D-Carnitine [cytosol] + H+ [cytosol]
   Genes: WP_007962295.1 or WP_007965747.1

139. L-carnitine/D-carnitine antiporter (periplasm)
   D-Carnitine [cytosol] + L-Carnitine [periplasm] => L-Carnitine [cytosol] + D-Carnitine [periplasm]

140. D-arabinose transport via proton symport (periplasm)
   H+ [periplasm] + D Arabinose [periplasm] => H+ [cytosol] + D Arabinose [cytosol]
   Genes: WP_003490202.1

141. D-arabinose transport via proton antiport (periplasm)
   H+ [periplasm] + D Arabinose [cytosol] => H+ [cytosol] + D Arabinose [periplasm]
   Genes: WP_007971594.1 or WP_089111329.1

142. Glutathione export via ABC system (cytoplasm to periplasm)
   ATP [cytosol] + Reduced glutathione [cytosol] + H2O [cytosol] => ADP [cytosol] + H+ [cytosol] + Phosphate [cytosol] + Reduced glutathione [periplasm]
   Genes: WP_089112317.1 and WP_089112318.1

143. Reduced glutathione via ABC system (periplasm)
   ATP [cytosol] + H2O [cytosol] + Reduced glutathione [periplasm] => ADP [cytosol] + Reduced glutathione [cytosol] + H+ [cytosol] + Phosphate [cytosol]
   Genes: WP_022558356.1 and WP_089113022.1 and WP_089113023.1 and WP_089113024.1

144. Indole transport via proton symport, irreversible (periplasm)
   H+ [cytosol] + Indole [cytosol] => H+ [periplasm] + Indole [periplasm]
   Genes: WP_089112043.1 or (WP_007971603.1 and WP_089112043.1) or (WP_007967744.1 and WP_007971603.1 and WP_089112043.1)

145. Indole transport via proton symport, reversible (periplasm)
   H+ [periplasm] + Indole [periplasm] <=> H+ [cytosol] + Indole [cytosol]

146. Melibiose transport in via symport (periplasm)
   H+ [periplasm] + Melibiose [periplasm] => H+ [cytosol] + Melibiose [cytosol]

147. Melibiose transport in via antiport (periplasm)
   Melibiose [cytosol] + H+ [periplasm] => H+ [cytosol] + Melibiose [periplasm]
   Genes: WP_007971594.1